One subsystem of EMBL GEMs Ectothiorhodospira magna B7 7, a genome-scale metabolic model of Ectothiorhodospira magna B7 7: 21 reactions and 28 genes.
The model file names no subsystems; reactions are grouped by the subsystem or pathway that their identifiers have in BiGG, VMH, KEGG or MetaCyc, so a group may be only a fragment of its pathway.

1. Enolase, EC 4.2.1.11
   D-Glycerate 2-phosphate ⇌ H2O + Phosphoenolpyruvate  (cytosol)
   Genes: WP_090204470.1

2. Pyruvate kinase, EC 2.7.1.40
   ADP + H+ + Phosphoenolpyruvate → ATP + Pyruvate  (cytosol)
   Genes: WP_090203647.1 or WP_090205568.1

3. Pyruvate dehydrogenase, EC 2.3.1.12
   Coenzyme A + Nicotinamide adenine dinucleotide + Pyruvate → Acetyl-CoA + CO2 + Nicotinamide adenine dinucleotide - reduced  (cytosol)
   Genes: (WP_090205024.1 and WP_090207649.1 and WP_090207653.1) or (WP_090207645.1 and WP_090207649.1 and WP_090207653.1)

4. Pyruvate-ferredoxin oxidoreductase, EC 1.2.7.1, 1.2.7.11
   Coenzyme A + Pyruvate + 2 Oxidized ferredoxin → Acetyl-CoA + CO2 + H+ + 2 Reduced ferredoxin  (cytosol)
   Genes: WP_090205690.1

5. Phosphoenolpyruvate synthase, EC 2.7.9.2
   ATP + H2O + Pyruvate → AMP + 2 H+ + Phosphoenolpyruvate + Phosphate  (cytosol)
   Genes: WP_090205099.1

6. Fructose-bisphosphate aldolase, EC 4.1.2.13
   D-Fructose 1,6-bisphosphate ⇌ Dihydroxyacetone phosphate + Glyceraldehyde 3-phosphate  (cytosol)
   Genes: WP_090205565.1

7. Triose-phosphate isomerase, EC 5.3.1.1
   Dihydroxyacetone phosphate ⇌ Glyceraldehyde 3-phosphate  (cytosol)
   Genes: WP_090204672.1

8. Glyceraldehyde-3-phosphate dehydrogenase, EC 1.2.1.59
   Glyceraldehyde 3-phosphate + Nicotinamide adenine dinucleotide + Phosphate ⇌ 3-Phospho-D-glyceroyl phosphate + H+ + Nicotinamide adenine dinucleotide - reduced  (cytosol)
   Genes: WP_090205574.1

9. Phosphoglycerate kinase, EC 2.7.2.3
   3-Phospho-D-glycerate + ATP ⇌ 3-Phospho-D-glyceroyl phosphate + ADP  (cytosol)
   Genes: WP_090205571.1

10. Fructose-bisphosphatase, EC 3.1.3.11
   D-Fructose 1,6-bisphosphate + H2O → D-Fructose 6-phosphate + Phosphate  (cytosol)
   Genes: WP_090206452.1 or WP_090207337.1 or WP_090208459.1

11. Glucose 6 phosphate isomerase, EC 5.3.1.9
   Beta D glucose 6 phosphate ⇌ D-Fructose 6-phosphate  (cytosol)

12. Glucose-6-phosphate isomerase, EC 5.3.1.9
   D-Glucose 6-phosphate ⇌ D-Fructose 6-phosphate  (cytosol)
   Genes: WP_090208452.1

13. Hexokinase (D-glucose:ATP), EC 2.7.1.2
   ATP + D-Glucose → ADP + D-Glucose 6-phosphate + H+  (cytosol)
   Genes: WP_090202878.1

14. PEPCK re, EC 4.1.1.32
   GTP + Oxaloacetate → CO2 + GDP + Phosphoenolpyruvate  (cytosol)
   Genes: WP_090206224.1

15. Phosphoglycerate mutase, EC 5.4.2.12
   D-Glycerate 2-phosphate ⇌ 3-Phospho-D-glycerate  (cytosol)
   Genes: WP_090206880.1 or WP_090208630.1

16. 1,4-alpha-glucan branching enzyme (glycogen -> bglycogen), EC 2.4.1.18
   Glycogen → Branching glycogen  (cytosol)
   Genes: WP_090205857.1

17. Glycogen phosphorylase, EC 2.4.1.1
   Branching glycogen + Phosphate → D-Glucose 1-phosphate  (cytosol)
   Genes: WP_090202792.1

18. Glucose-1-phosphate adenylyltransferase, EC 2.7.7.27
   ATP + D-Glucose 1-phosphate + H+ → ADPglucose + Diphosphate  (cytosol)
   Genes: WP_090205743.1 or WP_090205852.1

19. Glycogen synthase (ADPGlc), EC 2.4.1.21
   ADPglucose → ADP + Glycogen + H+  (cytosol)
   Genes: WP_090205363.1 or WP_090208449.1

20. Glycogen phosphorylase
   Glycogen + Phosphate → D-Glucose 1-phosphate  (cytosol)
   Genes: WP_090202792.1 or WP_090205857.1

21. Glycogen debranching enzyme (bglycogen -> glycogen), EC 2.4.1.18
   Branching glycogen → Glycogen  (cytosol)
   Genes: WP_090205461.1

Subsystem: Glycolysis / Gluconeogenesis